Sec pathway in Ignicoccus hospitalis KIN4I

Genome GCF_000017945.1 (Crenarchaeota); 3 of 9 orthologous groups present.

- SecY, Preprotein translocase subunit SecY (COG0201): IGNI_RS06180 (WP_012123339.1, 479 aa)
- Srp, Signal recognition particle GTPase Srp/Ffh (COG0541): IGNI_RS05375 (WP_202943272.1, 443 aa)
- FtsY, Signal recognition particle GTPase FtsY (COG0552): IGNI_RS06055 (WP_012123318.1, 340 aa)
Not found in this genome: SecA (COG0653), SecB (COG1952), SecE (COG0690), SecG (COG1314), YidC (COG0706), Oxa1 (COG1422)
